Vitamin digestion and absorption - Cornus florida (flowering dogwood)
KEGG pathway cflo04977
Organism: Cornus florida (flowering dogwood) (Eukaryotes > Plants > Eudicots > Dogwood family)
Genes are placed on KEGG's reference pathway by orthology. The organism may not use every step.
Only part of this genome's gene assignments is listed here.
Class: Organismal Systems > Digestive system

Vitamins are a diverse and chemically unrelated group of organic substances that share a common feature of being essential for normal health and well-being. They catalyze numerous biochemical reactions. Because humans and other mammals cannot synthesize these compounds (except for some synthesis of niacin), they must obtain them from exogenous sources via intestinal absorption. Vitamins are classified based on their solubility in water or fat. Most of the water-soluble vitamins are transported across the small intestinal membrane by carrier-mediated mechanisms, but vitamin B12, cobalamin, is transported by a receptor-mediated mechanism. Intestinal absorption of fat-soluble vitamins requires all of the processes needed for fat absorption. After digestion, these vitamins and the products of pancreatic hydrolysis of triglycerides (TG) are emulsified by bile salts to form mixed micelles which are taken up by intestinal enterocytes and incorporated into chylomicrons (CM). CM are then secreted into the lymphatic system, and finally moves into the plasma.

## Genes
  132313296: LMBR1 domain-containing protein 1 [K14617]
